One carbon pool by folate - Devosia algicola
KEGG pathway dag00670
Organism: Devosia algicola (Prokaryotes > Bacteria > Alphaproteobacteria > Devosia)
Genes are placed on KEGG's reference pathway by orthology. The organism may not use every step.
Class: Metabolism > Metabolism of cofactors and vitamins

C1-unit interconversion, prokaryotes (module M00140, partly present):
(1) Tetrahydrofolate <=> 5,10-Methylenetetrahydrofolate. 5,10-Methylenetetrahydrofolate + Glycine + H2O <=> Tetrahydrofolate + L-Serine (R00945, EC 2.1.2.1). Catalysed by glycine hydroxymethyltransferase: PSQ19_01945.
(2) 5,10-Methylenetetrahydrofolate <=> 5,10-Methenyltetrahydrofolate. 5,10-Methylenetetrahydrofolate + NADP+ <=> 5,10-Methenyltetrahydrofolate + NADPH (R01220, EC 1.5.1.5). Catalysed by methylenetetrahydrofolate dehydrogenase (NADP+) / methenyltetrahydrofolate cyclohydrolase: folD (PSQ19_03920).
(3) 5,10-Methenyltetrahydrofolate <=> 10-Formyltetrahydrofolate. 5,10-Methenyltetrahydrofolate + H2O <=> 10-Formyltetrahydrofolate + H+ (R01655, EC 3.5.4.9). Catalysed by methylenetetrahydrofolate dehydrogenase (NADP+) / methenyltetrahydrofolate cyclohydrolase: folD.
(4) 10-Formyltetrahydrofolate <=> Tetrahydrofolate. Reaction R00943. No gene is listed for this step.

Methionine degradation (module M00035, partly present):
(1) L-Methionine => S-Adenosyl-L-methionine. Orthophosphate + Diphosphate + S-Adenosyl-L-methionine <=> ATP + L-Methionine + H2O (R00177, EC 2.5.1.6). Catalysed by S-adenosylmethionine synthetase: metK (PSQ19_15875).
(2) S-Adenosyl-L-methionine => S-Adenosyl-L-homocysteine. S-Adenosyl-L-methionine + DNA cytosine <=> S-Adenosyl-L-homocysteine + 5-Methylcytosine in DNA (R04858, EC 2.1.1.37). Catalysed by DNA (cytosine-5)-methyltransferase 1: dcm (PSQ19_02535).
(3) S-Adenosyl-L-homocysteine => L-Homocysteine. S-Adenosyl-L-homocysteine + H2O <=> Adenosine + L-Homocysteine (R00192, EC 3.13.2.1). Catalysed by adenosylhomocysteinase: ahcY (PSQ19_15690).
(4) L-Serine + L-Homocysteine => L-Cystathionine. Reaction R01290. No gene is listed for this step.

Further reactions:
* Tetrahydrofolate <=> 5,10-Methylenetetrahydrofolate. [Protein]-S8-aminomethyldihydrolipoyllysine + Tetrahydrofolate <=> Dihydrolipoylprotein + 5,10-Methylenetetrahydrofolate + Ammonia (R04125, EC 2.1.2.10). Catalysed by glycine cleavage system T protein (aminomethyltransferase): gcvT (PSQ19_18320).
* Dihydrofolate <=> Tetrahydrofolate. Tetrahydrofolate + NAD+ <=> Dihydrofolate + NADH + H+ (R00936, EC 1.5.1.3). Catalysed by dihydrofolate reductase: PSQ19_07175.
* Dihydrofolate <=> Tetrahydrofolate. Tetrahydrofolate + NADP+ <=> Dihydrofolate + NADPH + H+ (R00939, EC 1.5.1.3). Catalysed by dihydrofolate reductase: PSQ19_07175.
* 5,10-Methenyltetrahydrofolate => Folinic acid. Folinic acid <=> 5,10-Methenyltetrahydrofolate + H2O (R02300, EC 2.1.2.10). Catalysed by glycine cleavage system T protein (aminomethyltransferase): gcvT.
* Folinic acid => 5,10-Methenyltetrahydrofolate. ATP + Folinic acid + H+ <=> ADP + Orthophosphate + 5,10-Methenyltetrahydrofolate (R02301, EC 6.3.3.2). Catalysed by 5-formyltetrahydrofolate cyclo-ligase: PSQ19_09760.
* 5,10-Methenyltetrahydrofolate => Tetrahydrofolate. 5'-Phosphoribosylglycinamide + 5,10-Methenyltetrahydrofolate + H2O <=> 5'-Phosphoribosyl-N-formylglycinamide + Tetrahydrofolate (R04326, EC 2.1.2.2). Catalysed by phosphoribosylglycinamide formyltransferase 1: purN (PSQ19_04140).
* 10-Formyltetrahydrofolate => Tetrahydrofolate. 10-Formyltetrahydrofolate + H2O <=> Formate + Tetrahydrofolate (R00944, EC 3.5.1.10). Catalysed by formyltetrahydrofolate deformylase: purU (PSQ19_10435).
* 10-Formyltetrahydrofolate <=> Tetrahydrofolate. 10-Formyltetrahydrofolate + 5'-Phosphoribosylglycinamide <=> Tetrahydrofolate + 5'-Phosphoribosyl-N-formylglycinamide (R04325, EC 2.1.2.2). Catalysed by phosphoribosylglycinamide formyltransferase 1: purN.
* Folate => Tetrahydrofolate. Tetrahydrofolate + 2 NAD+ <=> Folate + 2 NADH + 2 H+ (R00937, EC 1.5.1.3). Catalysed by dihydrofolate reductase: PSQ19_07175.
* Folate => Tetrahydrofolate. Tetrahydrofolate + 2 NADP+ <=> Folate + 2 NADPH + 2 H+ (R00940, EC 1.5.1.3). Catalysed by dihydrofolate reductase: PSQ19_07175.
* Folate <=> Dihydrofolate. Dihydrofolate + NAD+ <=> Folate + NADH + H+ (R02235, EC 1.5.1.3). Catalysed by dihydrofolate reductase: PSQ19_07175.
* Folate <=> Dihydrofolate. Dihydrofolate + NADP+ <=> Folate + NADPH + H+ (R02236, EC 1.5.1.3). Catalysed by dihydrofolate reductase: PSQ19_07175.

Other genes on the map:
* gcvPA (PSQ19_18330): aminomethyl-transferring glycine dehydrogenase subunit GcvPA [K00282; EC 1.4.4.2]
* gcvPB (PSQ19_18335): aminomethyl-transferring glycine dehydrogenase subunit GcvPB [K00283; EC 1.4.4.2]
* lpdA (PSQ19_12940): dihydrolipoyl dehydrogenase [K00382; EC 1.8.1.4]

Modules complete in this genome:
* Glycine cleavage system (M00621)
